Cysteine and methionine metabolism - Rathayibacter tanaceti
KEGG pathway rte00270
Organism: Rathayibacter tanaceti (Prokaryotes > Bacteria > Actinomycetota > Rathayibacter)
The steps and any description are KEGG's general ones. This genome's genes are matched to them by orthology.
Only part of this genome's gene assignments is listed here.
Class: Metabolism > Amino acid metabolism

Cysteine biosynthesis, serine => cysteine (module M00021, complete in this genome):
Step 1: L-Serine <=> O-Acetyl-L-serine. L-Serine + Acetyl-CoA <=> O-Acetyl-L-serine + CoA (R00586, EC 2.3.1.30). Catalysed by serine O-acetyltransferase: cysE (GSU10_02720).
Step 2: O-Acetyl-L-serine + Hydrogen sulfide => L-Cysteine. O-Acetyl-L-serine + Hydrogen sulfide <=> L-Cysteine + Acetate (R00897, EC 2.5.1.47). Catalysed by cysteine synthase: cysK (GSU10_02715).

Further reactions:
5'-Methylthioadenosine => 5-Methylthio-D-ribose. 5'-Methylthioadenosine + H2O <=> Adenine + 5-Methylthio-D-ribose (R01401, EC 3.2.2.9). Catalysed by adenosylhomocysteine nucleosidase: mtnN (GSU10_00220).
L-Homoserine <=> O-Succinyl-L-homoserine. Succinyl-CoA + L-Homoserine <=> CoA + O-Succinyl-L-homoserine (R01777, EC 2.3.1.46). Catalysed by homoserine O-acetyltransferase/O-succinyltransferase: GSU10_10130.
O-Succinyl-L-homoserine => L-Cystathionine. O-Succinyl-L-homoserine + L-Cysteine <=> L-Cystathionine + Succinate (R03260, EC 2.5.1.48). Catalysed by cystathionine gamma-synthase: GSU10_03665.
L-Homoserine => O-Phospho-L-homoserine. ATP + L-Homoserine <=> ADP + O-Phospho-L-homoserine (R01771, EC 2.7.1.39). Catalysed by homoserine kinase: GSU10_09610.
S-Adenosyl-L-homocysteine => S-Ribosyl-L-homocysteine. S-Adenosyl-L-homocysteine + H2O <=> S-Ribosyl-L-homocysteine + Adenine (R00194, EC 3.2.2.9). Catalysed by adenosylhomocysteine nucleosidase: mtnN.
S-Ribosyl-L-homocysteine => L-Homocysteine. S-Ribosyl-L-homocysteine <=> (S)-4,5-Dihydroxypentane-2,3-dione + L-Homocysteine (R01291, EC 4.4.1.21). Catalysed by S-ribosylhomocysteine lyase: GSU10_00215.
S-Adenosyl-L-homocysteine => L-Homocysteine. S-Adenosyl-L-homocysteine + H2O <=> Adenosine + L-Homocysteine (R00192, EC 3.13.2.1). Catalysed by adenosylhomocysteinase: GSU10_01655.
L-Homocysteine => L-Methionine. S-Methyl-L-methionine + L-Homocysteine <=> 2 L-Methionine (R11063, EC 2.1.1.10). Catalysed by homocysteine S-methyltransferase: mmuM (GSU10_09275).
L-Homoserine => O-Acetyl-L-homoserine. Acetyl-CoA + L-Homoserine <=> CoA + O-Acetyl-L-homoserine (R01776, EC 2.3.1.31). Catalysed by homoserine O-acetyltransferase/O-succinyltransferase: GSU10_10130.
O-Acetyl-L-homoserine => L-Homocysteine. O-Acetyl-L-homoserine + Thiosulfate + Thioredoxin + H+ <=> L-Homocysteine + Sulfite + Thioredoxin disulfide + Acetate (R02026). Catalysed by cystathionine gamma-synthase: GSU10_03665.
O-Acetyl-L-homoserine => L-Cystathionine. O-Acetyl-L-homoserine + L-Cysteine <=> L-Cystathionine + Acetate (R03217, EC 2.5.1.48). Catalysed by cystathionine gamma-synthase: GSU10_03665.
O-Succinyl-L-homoserine => 2-Oxobutanoate. O-Succinyl-L-homoserine + H2O <=> 2-Oxobutanoate + Succinate + Ammonia (R00999, EC 2.5.1.48). Catalysed by cystathionine gamma-synthase: GSU10_03665.
2-Oxobutanoate <=> (S)-2-Aminobutanoate. (S)-2-Aminobutanoate + 2-Oxoglutarate <=> 2-Oxobutanoate + L-Glutamate (R10991, EC 2.6.1.42). Catalysed by branched-chain amino acid aminotransferase: GSU10_05260.
O-Succinyl-L-homoserine => L-Homocysteine. O-Succinyl-L-homoserine + Hydrogen sulfide <=> L-Homocysteine + Succinate (R01288, EC 2.5.1.48). Catalysed by cystathionine gamma-synthase: GSU10_03665.
3-Sulfino-L-alanine => 3-Sulfinylpyruvate. 3-Sulfino-L-alanine + 2-Oxoglutarate <=> 3-Sulfinylpyruvate + L-Glutamate (R02619, EC 2.6.1.1). Catalysed by aspartate aminotransferase: GSU10_03145.
Mercaptopyruvate => Pyruvate. Mercaptopyruvate + Thioredoxin <=> Hydrogen sulfide + Pyruvate + Thioredoxin disulfide (R03105, EC 2.8.1.2). Catalysed by thiosulfate/3-mercaptopyruvate sulfurtransferase: GSU10_04425, GSU10_07575.
L-Cysteine <=> Mercaptopyruvate. L-Cysteine + 2-Oxoglutarate <=> Mercaptopyruvate + Glutamate (R00896, EC 2.6.1.1). Catalysed by aspartate aminotransferase: GSU10_03145.
L-Cysteate <=> 3-Sulfopyruvate. L-Cysteate + 2-Oxoglutarate <=> 3-Sulfopyruvate + L-Glutamate (R02433, EC 2.6.1.1). Catalysed by aspartate aminotransferase: GSU10_03145.
O-Phospho-L-serine <=> 3-Phosphonooxypyruvate. O-Phospho-L-serine + 2-Oxoglutarate <=> 3-Phosphonooxypyruvate + L-Glutamate (R04173, EC 2.6.1.52). Catalysed by phosphoserine aminotransferase: GSU10_11280.
3-Phosphonooxypyruvate <=> 3-Phospho-D-glycerate. 3-Phospho-D-glycerate + NAD+ <=> 3-Phosphonooxypyruvate + NADH + H+ (R01513, EC 1.1.1.95). Catalysed by D-3-phosphoglycerate dehydrogenase / 2-oxoglutarate reductase: GSU10_05170.
O-Phospho-L-serine => L-Cysteine. O-Phospho-L-serine + Hydrogen sulfide <=> L-Cysteine + Orthophosphate (R07274, EC 2.5.1.47). Catalysed by cysteine synthase: cysK.
(2R)-3-Sulfolactate <=> 3-Sulfopyruvate. (2R)-3-Sulfolactate + NAD+ <=> 3-Sulfopyruvate + NADH + H+ (R07136, EC 1.1.1.37). Catalysed by malate dehydrogenase: GSU10_02065.

Modules complete in this genome:
Cysteine biosynthesis, serine => cysteine (M00021)
